A KEGG organism pathway
Organism: Limnobacter profundi (Prokaryotes > Bacteria > Betaproteobacteria > Limnobacter)
Derived from the reference map by orthology, which does not show that the pathway is active here.

## Reactions
D-Glucose 1-phosphate => UDP-glucose. UTP + D-Glucose 1-phosphate <=> Diphosphate + UDP-glucose (R00289, EC 2.7.7.9). Catalysed by UTP--glucose-1-phosphate uridylyltransferase: galU (HKT17_07875).
D-Glucose 1-phosphate <=> D-Glucose 6-phosphate (R08639, EC 5.4.2.2). Catalysed by phosphomannomutase / phosphoglucomutase: HKT17_02875.
D-Glucose 6-phosphate <=> D-Fructose 6-phosphate (R00771, EC 5.3.1.9). Catalysed by glucose-6-phosphate isomerase: HKT17_04125.
UDP-glucose => Cellulose. UDP-glucose + Cellulose <=> UDP + Cellulose (R02889, EC 2.4.1.12). Catalysed by cellulose synthase (UDP-forming): bcsA (HKT17_01455).

This pathway is Starch and sucrose metabolism - Limnobacter profundi.
KEGG pathway limn00500
Class: Metabolism > Carbohydrate metabolism
